Organism: Anseranas semipalmata. Proteins placed by automatic annotation (unreviewed entries).

Sub-pathway: (S)-allantoin from urate
Step 1 of 3: factor independent urate hydroxylase (EC 1.7.3.3). Genes: Uox (ANSSEM_R13789, A0A7K9UXJ0)
  urate + O2 + H2O = 5-hydroxyisourate + H2O2 [RHEA:21368]

Pathway: urate degradation (purine metabolism) in Anseranas semipalmata.
